Subunit: SEMA3A
Organism: Homo sapiens

Predicted complexes listed under this subunit:
SEMA3A, EMID1 [hu.MAP3]